Clusters of the STRING functional association network
Organism: Pseudomonas aeruginosa

Mostly uncharacterized, incl. Multiheme cytochrome superfamily, and NADP binding: PA0484 (Conserved hypothetical protein); PA0586 (Conserved hypothetical protein); PA0587 (Conserved hypothetical protein); PA0588 (Conserved hypothetical protein); PA0656 (Probable HIT family protein); PA0743 (Probable 3-hydroxyisobutyrate dehydrogenase); PA1041 (Probable outer membrane protein precursor); PA1065 (Conserved hypothetical protein); PA1117 (Hypothetical protein); PA1118 (Hypothetical protein); napC (Cytochrome c-type protein NapC); napB (Cytochrome c-type protein NapB precursor); napA (Periplasmic nitrate reductase protein NapA); napD (NapD protein of periplasmic nitrate reductase); napF (Ferredoxin protein NapF); napE (Periplasmic nitrate reductase protein NapE); PA1728 (Hypothetical protein); PA1729 (Conserved hypothetical protein); PA1745 (Hypothetical protein); PA1857 (Conserved hypothetical protein); str (Streptomycin 3''-phosphotransferase); PA1859 (Probable transcriptional regulator); PA1860 (Hypothetical protein); PA2504 (Hypothetical protein); PA2571 (Probable two-component sensor); PA2572 (Probable two-component response regulator); PA2573 (Probable chemotaxis transducer); cspD (Cold-shock protein CspD); PA2745 (Probable hydrolase); PA2746 (Hypothetical protein); PA2935 (Hypothetical protein); PA2936 (Hypothetical protein); PA2937 (Hypothetical protein); PA3451 (Hypothetical protein); PA3615 (Hypothetical protein); PA3688 (Hypothetical protein); PA3723 (Probable FMN oxidoreductase); PA3846 (Hypothetical protein); PA3847 (Conserved hypothetical protein); PA3848 (Hypothetical protein); PA3919 (Conserved hypothetical protein); PA3985 (Conserved hypothetical protein); PA3986 (Hypothetical protein); PA4607 (Hypothetical protein); PA4925 (Conserved hypothetical protein); PA5191 (Hypothetical protein); PA5329 (Conserved hypothetical protein); PA5359 (Hypothetical protein); PA5408 (Hypothetical protein); PA5409 (Hypothetical protein)
Mostly uncharacterized, incl. Multiheme cytochrome superfamily, and NADP binding: PA0484 (Conserved hypothetical protein); PA0586 (Conserved hypothetical protein); PA0587 (Conserved hypothetical protein); PA0588 (Conserved hypothetical protein); PA0656 (Probable HIT family protein); PA0743 (Probable 3-hydroxyisobutyrate dehydrogenase); PA1041 (Probable outer membrane protein precursor); PA1065 (Conserved hypothetical protein); napC (Cytochrome c-type protein NapC); napB (Cytochrome c-type protein NapB precursor); napA (Periplasmic nitrate reductase protein NapA); napD (NapD protein of periplasmic nitrate reductase); napF (Ferredoxin protein NapF); napE (Periplasmic nitrate reductase protein NapE); PA1728 (Hypothetical protein); PA1729 (Conserved hypothetical protein); PA1745 (Hypothetical protein); PA2504 (Hypothetical protein); PA2571 (Probable two-component sensor); PA2572 (Probable two-component response regulator); PA2573 (Probable chemotaxis transducer); cspD (Cold-shock protein CspD); PA2745 (Probable hydrolase); PA2746 (Hypothetical protein); PA2935 (Hypothetical protein); PA2936 (Hypothetical protein); PA2937 (Hypothetical protein); PA3451 (Hypothetical protein); PA3615 (Hypothetical protein); PA3688 (Hypothetical protein); PA3723 (Probable FMN oxidoreductase); PA3846 (Hypothetical protein); PA3847 (Conserved hypothetical protein); PA3848 (Hypothetical protein); PA3919 (Conserved hypothetical protein); PA3985 (Conserved hypothetical protein); PA3986 (Hypothetical protein); PA4607 (Hypothetical protein); PA4925 (Conserved hypothetical protein); PA5191 (Hypothetical protein); PA5329 (Conserved hypothetical protein); PA5359 (Hypothetical protein); PA5408 (Hypothetical protein); PA5409 (Hypothetical protein)
Mostly uncharacterized, incl. Multiheme cytochrome superfamily, and AAA domain: PA0484 (Conserved hypothetical protein); PA0586 (Conserved hypothetical protein); PA0587 (Conserved hypothetical protein); PA0588 (Conserved hypothetical protein); PA0743 (Probable 3-hydroxyisobutyrate dehydrogenase); PA1041 (Probable outer membrane protein precursor); napC (Cytochrome c-type protein NapC); napB (Cytochrome c-type protein NapB precursor); napA (Periplasmic nitrate reductase protein NapA); napD (NapD protein of periplasmic nitrate reductase); napF (Ferredoxin protein NapF); napE (Periplasmic nitrate reductase protein NapE); PA1728 (Hypothetical protein); PA1729 (Conserved hypothetical protein); PA1745 (Hypothetical protein); PA2504 (Hypothetical protein); PA2571 (Probable two-component sensor); PA2572 (Probable two-component response regulator); PA2573 (Probable chemotaxis transducer); cspD (Cold-shock protein CspD); PA2745 (Probable hydrolase); PA2746 (Hypothetical protein); PA3451 (Hypothetical protein); PA3615 (Hypothetical protein); PA3688 (Hypothetical protein); PA3723 (Probable FMN oxidoreductase); PA3919 (Conserved hypothetical protein); PA3985 (Conserved hypothetical protein); PA3986 (Hypothetical protein); PA4607 (Hypothetical protein); PA4925 (Conserved hypothetical protein); PA5359 (Hypothetical protein)
Mostly uncharacterized, incl. Multiheme cytochrome superfamily, and AAA domain: PA0484 (Conserved hypothetical protein); PA0586 (Conserved hypothetical protein); PA0587 (Conserved hypothetical protein); PA0588 (Conserved hypothetical protein); PA0743 (Probable 3-hydroxyisobutyrate dehydrogenase); PA1041 (Probable outer membrane protein precursor); napC (Cytochrome c-type protein NapC); napB (Cytochrome c-type protein NapB precursor); napA (Periplasmic nitrate reductase protein NapA); napD (NapD protein of periplasmic nitrate reductase); napF (Ferredoxin protein NapF); napE (Periplasmic nitrate reductase protein NapE); PA1745 (Hypothetical protein); PA2504 (Hypothetical protein); PA2571 (Probable two-component sensor); PA2572 (Probable two-component response regulator); PA2573 (Probable chemotaxis transducer); cspD (Cold-shock protein CspD); PA3615 (Hypothetical protein); PA3688 (Hypothetical protein); PA3723 (Probable FMN oxidoreductase); PA3919 (Conserved hypothetical protein); PA4607 (Hypothetical protein); PA4925 (Conserved hypothetical protein); PA5359 (Hypothetical protein)
Mostly uncharacterized, incl. Multiheme cytochrome superfamily, and 4Fe-4S binding domain: PA0484 (Conserved hypothetical protein); PA0743 (Probable 3-hydroxyisobutyrate dehydrogenase); PA1041 (Probable outer membrane protein precursor); napC (Cytochrome c-type protein NapC); napB (Cytochrome c-type protein NapB precursor); napA (Periplasmic nitrate reductase protein NapA); napD (NapD protein of periplasmic nitrate reductase); napF (Ferredoxin protein NapF); napE (Periplasmic nitrate reductase protein NapE); PA2504 (Hypothetical protein); PA2571 (Probable two-component sensor); PA2572 (Probable two-component response regulator); PA2573 (Probable chemotaxis transducer); cspD (Cold-shock protein CspD); PA3688 (Hypothetical protein); PA3723 (Probable FMN oxidoreductase); PA4607 (Hypothetical protein); PA4925 (Conserved hypothetical protein); PA5359 (Hypothetical protein)
Mostly uncharacterized, incl. Protein homooligomerization, and Protein of unknown function DUF3015: PA0484 (Conserved hypothetical protein); PA0743 (Probable 3-hydroxyisobutyrate dehydrogenase); PA1041 (Probable outer membrane protein precursor); PA2504 (Hypothetical protein); PA2571 (Probable two-component sensor); PA2572 (Probable two-component response regulator); PA2573 (Probable chemotaxis transducer); cspD (Cold-shock protein CspD); PA3688 (Hypothetical protein); PA3723 (Probable FMN oxidoreductase); PA4607 (Hypothetical protein); PA4925 (Conserved hypothetical protein); PA5359 (Hypothetical protein)
Mixed, incl. Protein homooligomerization, and Protein of unknown function DUF3015: PA0743 (Probable 3-hydroxyisobutyrate dehydrogenase); PA1041 (Probable outer membrane protein precursor); PA2504 (Hypothetical protein); cspD (Cold-shock protein CspD); PA3723 (Probable FMN oxidoreductase); PA4607 (Hypothetical protein)
Multiheme cytochrome superfamily, and 4Fe-4S binding domain: napC (Cytochrome c-type protein NapC); napB (Cytochrome c-type protein NapB precursor); napA (Periplasmic nitrate reductase protein NapA); napD (NapD protein of periplasmic nitrate reductase); napF (Ferredoxin protein NapF)
Mixed, incl. AAA domain, and LOG family: PA0586 (Conserved hypothetical protein); PA0587 (Conserved hypothetical protein); PA0588 (Conserved hypothetical protein); PA3615 (Hypothetical protein); PA3919 (Conserved hypothetical protein)
Mixed, incl. Glutamine amidotransferase domain containing protein ChyE-like, and Alpha/beta hydrolase family: PA1728 (Hypothetical protein); PA1729 (Conserved hypothetical protein); PA2745 (Probable hydrolase); PA2746 (Hypothetical protein); PA3451 (Hypothetical protein)
DNA repair, and DNA replication: dnaN (DNA polymerase III, beta chain); mutM (formamidopyrimidine-DNA glycosylase); dnaG (DNA primase); dnaE2 (Probable DNA polymerase alpha chain); PA0670 (Hypothetical protein); PA0671 (Hypothetical protein); recO (DNA repair protein RecO); dinB (DNA Polymerase IV, DinB); PA0947 (Conserved hypothetical protein); dinG (Hypothetical protein); PA1405 (Probable helicase); lig (DNA ligase); dnaX (DNA polymerase subunits gamma and tau); recR (Recombination protein RecR); alkA (DNA-3-methyladenine glycosidase II); PA1814 (Hypothetical protein); rnhA (Ribonuclease H); dnaQ (DNA polymerase III, epsilon chain); polB (DNA polymerase II); ada (O6-methylguanine-DNA methyltransferase); xthA (Exodeoxyribonuclease III); uvrC (Excinuclease ABC subunit C); PA2613 (Conserved hypothetical protein); ftsK (Cell division protein FtsK); aat (leucyl/phenylalanyl-tRNA-protein transferase); bpt (Hypothetical protein); holB (DNA polymerase III, delta prime subunit); lexA (Repressor protein LexA); topA (DNA topoisomerase I); uvrB (Excinuclease ABC subunit B); rdgC (Conserved hypothetical protein); recQ (ATP-dependent DNA helicase RecQ); nth (Endonuclease III); recX (Conserved hypothetical protein); recA (RecA protein); mutS (DNA mismatch repair protein MutS); dnaE (DNA polymerase III, alpha chain); rnhB (Ribonuclease HII); recJ (single-stranded-DNA-specific exonuclease RecJ); xerD (Integrase/recombinase XerD); xseA (Exodeoxyribonuclease VII large subunit); holC (DNA polymerase III, chi subunit); holA (DNA polymerase III, delta subunit); xseB (Exodeoxyribonuclease VII small subunit); PA4172 (Probable nuclease); uvrA (Excinuclease ABC subunit A); sbcD (Exonuclease SbcD); sbcC (Probable exonuclease); recD (Exodeoxyribonuclease V alpha chain); recB (Exodeoxyribonuclease V beta chain); recC (Exodeoxyribonuclease V gamma chain); sbcB (Product name confidence: Class 2 (High similarity to functionally stud); radA (DNA repair protein RadA); recN (DNA repair protein RecN); dnaB (Replicative DNA helicase); mutL (DNA mismatch repair protein MutL); uvrD (DNA helicase II); polA (DNA polymerase I)
Mixed, incl. Histidine triad, conserved site, and TRAP transporter solute receptor, TAXI family: PA0656 (Probable HIT family protein); PA3846 (Hypothetical protein); PA3847 (Conserved hypothetical protein); PA3848 (Hypothetical protein); PA5408 (Hypothetical protein); PA5409 (Hypothetical protein)
Mixed, incl. Methyltransferase Ppm1/Ppm2/Tcmp, and Protein kinase-like domain superfamily: PA1117 (Hypothetical protein); PA1118 (Hypothetical protein); PA1857 (Conserved hypothetical protein); str (Streptomycin 3''-phosphotransferase); PA1859 (Probable transcriptional regulator); PA1860 (Hypothetical protein)
DNA repair, and DNA replication: dnaN (DNA polymerase III, beta chain); mutM (formamidopyrimidine-DNA glycosylase); dnaG (DNA primase); dnaE2 (Probable DNA polymerase alpha chain); PA0670 (Hypothetical protein); PA0671 (Hypothetical protein); recO (DNA repair protein RecO); dinB (DNA Polymerase IV, DinB); PA0947 (Conserved hypothetical protein); dinG (Hypothetical protein); PA1405 (Probable helicase); lig (DNA ligase); dnaX (DNA polymerase subunits gamma and tau); recR (Recombination protein RecR); alkA (DNA-3-methyladenine glycosidase II); polB (DNA polymerase II); ada (O6-methylguanine-DNA methyltransferase); xthA (Exodeoxyribonuclease III); uvrC (Excinuclease ABC subunit C); holB (DNA polymerase III, delta prime subunit); lexA (Repressor protein LexA); topA (DNA topoisomerase I); uvrB (Excinuclease ABC subunit B); rdgC (Conserved hypothetical protein); recQ (ATP-dependent DNA helicase RecQ); nth (Endonuclease III); recX (Conserved hypothetical protein); recA (RecA protein); mutS (DNA mismatch repair protein MutS); dnaE (DNA polymerase III, alpha chain); rnhB (Ribonuclease HII); recJ (single-stranded-DNA-specific exonuclease RecJ); xseA (Exodeoxyribonuclease VII large subunit); holC (DNA polymerase III, chi subunit); holA (DNA polymerase III, delta subunit); xseB (Exodeoxyribonuclease VII small subunit); PA4172 (Probable nuclease); uvrA (Excinuclease ABC subunit A); sbcD (Exonuclease SbcD); sbcC (Probable exonuclease); recD (Exodeoxyribonuclease V alpha chain); recB (Exodeoxyribonuclease V beta chain); recC (Exodeoxyribonuclease V gamma chain); sbcB (Product name confidence: Class 2 (High similarity to functionally stud); radA (DNA repair protein RadA); recN (DNA repair protein RecN); dnaB (Replicative DNA helicase); mutL (DNA mismatch repair protein MutL); uvrD (DNA helicase II); polA (DNA polymerase I)
Mixed, incl. Nickel cation transport, and RimK-like ATPgrasp N-terminal domain: PA1942 (Hypothetical protein); PA1943 (Hypothetical protein); PA1944 (Hypothetical protein); PA1945 (Probable transcriptional regulator); corA (Magnesium/cobalt transport protein); PA5269 (Hypothetical protein); PA5271 (Hypothetical protein)
DNA repair, and Mismatch repair: dnaN (DNA polymerase III, beta chain); mutM (formamidopyrimidine-DNA glycosylase); dnaG (DNA primase); recO (DNA repair protein RecO); dinB (DNA Polymerase IV, DinB); PA0947 (Conserved hypothetical protein); dinG (Hypothetical protein); PA1405 (Probable helicase); lig (DNA ligase); dnaX (DNA polymerase subunits gamma and tau); recR (Recombination protein RecR); polB (DNA polymerase II); uvrC (Excinuclease ABC subunit C); holB (DNA polymerase III, delta prime subunit); lexA (Repressor protein LexA); topA (DNA topoisomerase I); uvrB (Excinuclease ABC subunit B); rdgC (Conserved hypothetical protein); recQ (ATP-dependent DNA helicase RecQ); nth (Endonuclease III); recX (Conserved hypothetical protein); recA (RecA protein); mutS (DNA mismatch repair protein MutS); dnaE (DNA polymerase III, alpha chain); rnhB (Ribonuclease HII); recJ (single-stranded-DNA-specific exonuclease RecJ); xseA (Exodeoxyribonuclease VII large subunit); holC (DNA polymerase III, chi subunit); holA (DNA polymerase III, delta subunit); xseB (Exodeoxyribonuclease VII small subunit); uvrA (Excinuclease ABC subunit A); sbcD (Exonuclease SbcD); sbcC (Probable exonuclease); recD (Exodeoxyribonuclease V alpha chain); recB (Exodeoxyribonuclease V beta chain); recC (Exodeoxyribonuclease V gamma chain); sbcB (Product name confidence: Class 2 (High similarity to functionally stud); radA (DNA repair protein RadA); recN (DNA repair protein RecN); dnaB (Replicative DNA helicase); mutL (DNA mismatch repair protein MutL); uvrD (DNA helicase II); polA (DNA polymerase I)
Mixed, incl. Domain of unknown function DUF403, and Bacterial transglutaminase-like, N-terminal: PA1329 (Conserved hypothetical protein); PA1730 (Conserved hypothetical protein); PA1731 (Conserved hypothetical protein); PA1732 (Conserved hypothetical protein); PA1733 (Conserved hypothetical protein); PA2653 (Probable transporter); csaA (CsaA protein); PA3222 (Hypothetical protein); PA3726 (Conserved hypothetical protein); PA3844 (Hypothetical protein); PA4926 (Conserved hypothetical protein); PA4927 (Conserved hypothetical protein)
Mixed, incl. tRNA-binding domain, and Corrinoid adenosyltransferase PduO/GlcC-like: PA1329 (Conserved hypothetical protein); PA2653 (Probable transporter); csaA (CsaA protein); PA3222 (Hypothetical protein); PA3726 (Conserved hypothetical protein); PA3844 (Hypothetical protein)
DNA repair, and Exonuclease: mutM (formamidopyrimidine-DNA glycosylase); recO (DNA repair protein RecO); dinB (DNA Polymerase IV, DinB); dinG (Hypothetical protein); recR (Recombination protein RecR); polB (DNA polymerase II); uvrC (Excinuclease ABC subunit C); lexA (Repressor protein LexA); topA (DNA topoisomerase I); uvrB (Excinuclease ABC subunit B); rdgC (Conserved hypothetical protein); recQ (ATP-dependent DNA helicase RecQ); nth (Endonuclease III); recX (Conserved hypothetical protein); recA (RecA protein); mutS (DNA mismatch repair protein MutS); rnhB (Ribonuclease HII); recJ (single-stranded-DNA-specific exonuclease RecJ); xseA (Exodeoxyribonuclease VII large subunit); xseB (Exodeoxyribonuclease VII small subunit); uvrA (Excinuclease ABC subunit A); sbcD (Exonuclease SbcD); sbcC (Probable exonuclease); recD (Exodeoxyribonuclease V alpha chain); recB (Exodeoxyribonuclease V beta chain); recC (Exodeoxyribonuclease V gamma chain); sbcB (Product name confidence: Class 2 (High similarity to functionally stud); radA (DNA repair protein RadA); recN (DNA repair protein RecN); mutL (DNA mismatch repair protein MutL); uvrD (DNA helicase II); polA (DNA polymerase I)
Domain of unknown function DUF403, and Bacterial transglutaminase-like, N-terminal: PA1730 (Conserved hypothetical protein); PA1731 (Conserved hypothetical protein); PA1732 (Conserved hypothetical protein); PA1733 (Conserved hypothetical protein); PA4926 (Conserved hypothetical protein); PA4927 (Conserved hypothetical protein)
DNA repair: mutM (formamidopyrimidine-DNA glycosylase); recO (DNA repair protein RecO); dinB (DNA Polymerase IV, DinB); recR (Recombination protein RecR); polB (DNA polymerase II); uvrC (Excinuclease ABC subunit C); lexA (Repressor protein LexA); uvrB (Excinuclease ABC subunit B); rdgC (Conserved hypothetical protein); nth (Endonuclease III); recX (Conserved hypothetical protein); recA (RecA protein); mutS (DNA mismatch repair protein MutS); uvrA (Excinuclease ABC subunit A); recD (Exodeoxyribonuclease V alpha chain); recB (Exodeoxyribonuclease V beta chain); recC (Exodeoxyribonuclease V gamma chain); radA (DNA repair protein RadA); recN (DNA repair protein RecN); mutL (DNA mismatch repair protein MutL); uvrD (DNA helicase II); polA (DNA polymerase I)
Mixed, incl. Iron coordination entity transport, and Fe(2+)-dicitrate sensor, transmembrane component: PA0149 (Probable sigma-70 factor, ECF subfamily); PA0150 (Probable transmembrane sensor); PA0151 (Probable TonB-dependent receptor); tonB2 (TonB2); exbB1 (Transport protein ExbB); exbD1 (Transport protein ExbD); tonB3 (TonB3); fiuA (Ferrichrome receptor FiuA); PA0471 (Probable transmembrane sensor); PA0472 (Probable sigma-70 factor, ECF subfamily); pirA (Ferric enterobactin receptor PirA); PA1300 (Probable sigma-70 factor, ECF subfamily); PA1301 (Probable transmembrane sensor); PA1302 (Probable heme utilization protein precursor); PA1322 (Probable TonB-dependent receptor); PA1362 (Hypothetical protein); PA1363 (Probable sigma-70 factor, ECF subfamily); PA1364 (Probable transmembrane sensor); PA1365 (Probable siderophore receptor); PA1909 (Hypothetical protein); femA (Ferric-mycobactin receptor, FemA); femR (Sigma factor regulator, FemR); femI (ECF sigma factor, FemI); PA2050 (Probable sigma-70 factor, ECF subfamily); PA2051 (Probable transmembrane sensor); foxA (Ferrioxamine receptor FoxA); foxR (Anti-sigma factor FoxR); foxI (ECF sigma factor FoxI); pfeA (Ferric enterobactin receptor, outer membrane protein PfeA precursor); PA2689 (Hypothetical protein); PA2982 (Conserved hypothetical protein); PA2983 (Probable tolQ-type transport protein); PA3409 (Probable transmembrane sensor); PA3410 (Probable sigma-70 factor, ECF subfamily); PA3899 (Probable sigma-70 factor, ECF subfamily); PA3900 (Probable transmembrane sensor); fecA (Fe(III) dicitrate transport protein FecA); fepC (Ferric enterobactin transport protein FepC); fepB (Ferrienterobactin-binding periplasmic protein precursor FepB); fepD (Ferric enterobactin transport protein FepD); fepG (Ferric enterobactin transport protein FepG); fpvB (Second ferric pyoverdine receptor FpvB); PA4514 (Probable outer membrane receptor for iron transport); piuC (Conserved hypothetical protein); PA4516 (Hypothetical protein); PA4675 (Probable TonB-dependent receptor); PA4705 (Hypothetical protein); hmuV (Probable ATP-binding component of ABC transporter); PA4707 (Probable permease of ABC transporter); phuT (Heme-transport protein, PhuT); PA4709 (Probable hemin degrading factor); PA4895 (Probable transmembrane sensor); PA4896 (Probable sigma-70 factor, ECF subfamily); PA4897 (Hypothetical protein); tonB1 (TonB1)
Mixed, incl. Regulation of metal ion transport, and Fe(2+)-dicitrate sensor, transmembrane component: PA0149 (Probable sigma-70 factor, ECF subfamily); PA0150 (Probable transmembrane sensor); PA0151 (Probable TonB-dependent receptor); fiuA (Ferrichrome receptor FiuA); PA0471 (Probable transmembrane sensor); PA0472 (Probable sigma-70 factor, ECF subfamily); PA1300 (Probable sigma-70 factor, ECF subfamily); PA1301 (Probable transmembrane sensor); PA1302 (Probable heme utilization protein precursor); PA1322 (Probable TonB-dependent receptor); PA1362 (Hypothetical protein); PA1363 (Probable sigma-70 factor, ECF subfamily); PA1364 (Probable transmembrane sensor); PA1365 (Probable siderophore receptor); PA1909 (Hypothetical protein); femA (Ferric-mycobactin receptor, FemA); femR (Sigma factor regulator, FemR); femI (ECF sigma factor, FemI); PA2050 (Probable sigma-70 factor, ECF subfamily); PA2051 (Probable transmembrane sensor); foxR (Anti-sigma factor FoxR); foxI (ECF sigma factor FoxI); PA3409 (Probable transmembrane sensor); PA3410 (Probable sigma-70 factor, ECF subfamily); PA3899 (Probable sigma-70 factor, ECF subfamily); PA3900 (Probable transmembrane sensor); fecA (Fe(III) dicitrate transport protein FecA); PA4514 (Probable outer membrane receptor for iron transport); piuC (Conserved hypothetical protein); PA4516 (Hypothetical protein); PA4895 (Probable transmembrane sensor); PA4896 (Probable sigma-70 factor, ECF subfamily); PA4897 (Hypothetical protein)
Regulation of metal ion transport, and Fe(2+)-dicitrate sensor, transmembrane component: PA0149 (Probable sigma-70 factor, ECF subfamily); PA0150 (Probable transmembrane sensor); PA0151 (Probable TonB-dependent receptor); fiuA (Ferrichrome receptor FiuA); PA0471 (Probable transmembrane sensor); PA0472 (Probable sigma-70 factor, ECF subfamily); PA1300 (Probable sigma-70 factor, ECF subfamily); PA1301 (Probable transmembrane sensor); PA1302 (Probable heme utilization protein precursor); PA1362 (Hypothetical protein); PA1363 (Probable sigma-70 factor, ECF subfamily); PA1364 (Probable transmembrane sensor); PA1365 (Probable siderophore receptor); femA (Ferric-mycobactin receptor, FemA); femR (Sigma factor regulator, FemR); femI (ECF sigma factor, FemI); PA2050 (Probable sigma-70 factor, ECF subfamily); PA2051 (Probable transmembrane sensor); foxR (Anti-sigma factor FoxR); foxI (ECF sigma factor FoxI); PA3409 (Probable transmembrane sensor); PA3410 (Probable sigma-70 factor, ECF subfamily); PA3899 (Probable sigma-70 factor, ECF subfamily); PA3900 (Probable transmembrane sensor); fecA (Fe(III) dicitrate transport protein FecA); PA4895 (Probable transmembrane sensor); PA4896 (Probable sigma-70 factor, ECF subfamily); PA4897 (Hypothetical protein)
Regulation of metal ion transport, and FecR, N-terminal: PA0149 (Probable sigma-70 factor, ECF subfamily); PA0150 (Probable transmembrane sensor); PA0151 (Probable TonB-dependent receptor); fiuA (Ferrichrome receptor FiuA); PA0471 (Probable transmembrane sensor); PA0472 (Probable sigma-70 factor, ECF subfamily); PA1300 (Probable sigma-70 factor, ECF subfamily); PA1301 (Probable transmembrane sensor); PA1302 (Probable heme utilization protein precursor); femA (Ferric-mycobactin receptor, FemA); femR (Sigma factor regulator, FemR); femI (ECF sigma factor, FemI); PA2050 (Probable sigma-70 factor, ECF subfamily); PA2051 (Probable transmembrane sensor); foxR (Anti-sigma factor FoxR); foxI (ECF sigma factor FoxI); PA3409 (Probable transmembrane sensor); PA3410 (Probable sigma-70 factor, ECF subfamily); PA3899 (Probable sigma-70 factor, ECF subfamily); PA3900 (Probable transmembrane sensor); PA4895 (Probable transmembrane sensor); PA4896 (Probable sigma-70 factor, ECF subfamily); PA4897 (Hypothetical protein)
